Mesorhizobium huakuii 7653R
===========================

Carbohydrate-active enzymes of this genome, by CAZy family (locus or protein name [GenBank protein]).
Taxonomy ID: 763057
Lineage: cellular organisms; Bacteria; Pseudomonadati; Pseudomonadota; Alphaproteobacteria; Hyphomicrobiales; Phyllobacteriaceae; Mesorhizobium; Mesorhizobium huakuii
Glycoside Hydrolases (GH) in 43 proteins; GlycosylTransferases (GT) in 66 proteins; Carbohydrate Esterases (CE) in 7 proteins; Carbohydrate-Binding Modules (CBM) in 8 proteins

GH3
  MCHK_2732 (NagZ) [AID30542.1]
GH4
  MCHK_0133 (MelA) [AID27968.1]
  MCHK_0138 (MelA) [AID27973.1]
GH5
  MCHK_5232 [AID33026.1]
  MCHK_3609 [AID31412.1]
GH12
  MCHK_8157 [AID34747.1]
GH13
  MCHK_6164 (Agla1) [AID33955.1]
  MCHK_1057 (Agla2) [AID28886.1]
GH15
  MCHK_5441 (CgA) [AID33234.1]
GH16
  MCHK_6317 (ExoK) [AID34102.1]
  MCHK_4179 (ExsH) [AID31980.1]
GH23
  MCHK_1189 (SlT) [AID29017.1]
  MCHK_3191 [AID30994.1]
  MCHK_3877 [AID31680.1]
  MCHK_4140 [AID31941.1]
  MCHK_5145 [AID32939.1]
  MCHK_7040 [AID34384.1]
  MCHK_7045 [AID34389.2]
GH25
  MCHK_3199 (LysM) [AID31002.1]
  MCHK_1922 (LysM) [AID29736.1]
  MCHK_0942 [AID28773.1]
  MCHK_1192 (AcM) (fragment) [AID29020.2]
GH26
  MCHK_1299 [AID29127.1]
GH51
  MCHK_4973 (AbfA) [AID32768.1]
GH55
  MCHK_2999 [AID30806.2]
GH63
  MCHK_0773 [AID28606.1]
GH102
  MCHK_5703 (MltA) [AID33496.2]
GH103
  MCHK_5566 [AID33359.1]
  MCHK_4540 (MltB) [AID32341.1]
  MCHK_3200 (Mltb2) [AID31003.1]
  MCHK_6509 (Mltb1) [AID34292.1]
GH108
  MCHK_1440 [AID29265.1]
  MCHK_09515 [QGU20746.1]
GH127
  MCHK_3745 [AID31548.1]
GH144
  MCHK_3788 [AID31591.2]
  MCHK_6292 [AID34077.1]
GH176
  MCHK_2385 [AID30198.2]
GHnc
  MCHK_4460 [AID32261.2]
  MCHK_3259 [AID31062.2]
GT1
  MCHK_5424 [AID33217.1]
  MCHK_5430 [AID33223.1]
GT2
  MCHK_4159 (LpsC) [AID31960.1]
  MCHK_5810 [AID33603.1]
  MCHK_6315 (ExoU) [AID34100.1]
  MCHK_0277 [AID28110.1]
  MCHK_0188 [AID28023.1]
  MCHK_4411 [AID32212.2]
  MCHK_3499 [AID31302.1]
  MCHK_0076 [AID27911.1]
  MCHK_1021 (WcaA) [AID28850.1]
  MCHK_1032 (RfbG) [AID28861.2]
  MCHK_1300 (AcsaB) [AID29128.2]
  MCHK_1829 (Dpm1) [AID29644.1]
  MCHK_3500 [AID31303.1]
  MCHK_4587 [AID32388.2]
  MCHK_5634 (Dpm1) [AID33427.2]
  MCHK_6325 (ExoA) [AID34110.1]
  MCHK_6326 (ExoM) [AID34111.2]
  MCHK_6327 (ExoO) [AID34112.1]
  MCHK_8284 (NodC) [AID34866.1]
  MCHK_2288 (fragment) [AID30101.1]
  MCHK_5868 (fragment) [AID33661.2]
  MCHK_6361 [AID34146.1]
GT4
  MCHK_3608 [AID31411.2]
  MCHK_4250 (GtrA) [AID32051.1]
  MCHK_2386 [AID30199.1]
  MCHK_1754 [AID29569.1]
  MCHK_6321 [AID34106.1]
  MCHK_1468 [AID29292.1]
  MCHK_0378 [AID28211.1]
  MCHK_3607 (fragment) [AID31410.1]
  MCHK_5864 (fragment) [AID33657.1]
  MCHK_5866 [AID33659.2]
  MCHK_5585 [AID33378.2]
  MCHK_09240 [QGU20704.1]
GT5
  MCHK_1053 (Glga1) [AID28882.1]
GT9
  MCHK_4166 (RfaC) [AID31967.1]
  MCHK_4165 (probable fragment) [AID31966.2]
GT19
  MCHK_2334 (LpxB) [AID30147.1]
GT20
  MCHK_2384 (Otsa1) [AID30197.1]
GT21
  MCHK_0061 [AID27896.1]
GT25
  MCHK_5462 [AID33255.1]
  MCHK_6366 [AID34149.1]
GT26
  MCHK_0190 [AID28025.1]
GT28
  MCHK_3178 (Murg2) (fragment) [AID30981.1]
  MCHK_09425 (MurG) [QGU20731.1]
GT30
  MCHK_1589 (KdtA) [AID29412.1]
GT32+GT62
  MCHK_6289 [AID34074.1]
GT35
  MCHK_1050 (GlgP) [AID28879.1]
GT51
  MCHK_2002 (MrcA) [AID29816.1]
  MCHK_5138 (MtgA) [AID32932.1]
  MCHK_1120 (PbP) [AID28949.1]
  MCHK_3268 (PbpC) [AID31071.1]
  MCHK_4731 (PbpC) [AID32530.1]
GT84+GH189+GH94
  MCHK_1633 (NdvB) [AID29456.1]
GT119
  MCHK_3179 (FtsW) [AID30982.1]
GT121
  MCHK_1038 [AID28867.2]
GTnc
  MCHK_6290 [AID34075.1]
  MCHK_0914 (fragment) [AID28745.2]
  MCHK_1602 [AID29425.2]
  MCHK_6324 [AID34109.2]
GTnc+GT25
  MCHK_2287 [AID30100.2]
GTnc+GTnc
  MCHK_3386 (fragment) [AID31189.2]
CE4
  MCHK_0577 [AID28410.1]
  MCHK_8285 (NodB) [AID34867.1]
  MCHK_0603 [AID28436.1]
  MCHK_6185 (UraD) [AID33976.2]
  MCHK_8386 (Cda1) [AID34966.1]
CE9
  MCHK_5837 (NagA) [AID33630.1]
CE11
  MCHK_3169 (LpxC) [AID30976.1]
CBM13+CBM13
  MCHK_0520 [AID28353.1]
CBM48+GH13
  MCHK_1051 (GlgB) [AID28880.1]
  MCHK_1055 (GlgX) [AID28884.2]
CBM50
  MCHK_6154 (YgaU) [AID33945.1]
  MCHK_1241 [AID29069.1]
  MCHK_4532 [AID32333.1]
  MCHK_10440 [QGU20891.1]
CBM50+CBM50
  MCHK_2723 [AID30533.1]